Organism: Dioscorea rotundata
Source: DrotundataCyc enzyme list, placed on PMN pathways by enzyme name (computationally predicted pathway/genome database)

Reactions in order:
1. sulfite + dioxygen + H2O => hydrogen peroxide + sulfate (EC 1.8.3.1)
   enzyme: sulfite oxidase, encoded by DRNTG_09129

Genes (1): DRNTG_09129

The pathway described above is: sulfite oxidation IV

Identifier: PWY-5326
Pathway class: Sulfite Oxidation
Evidence in the reference record: computational

Summary (from the reference record of this pathway):
General background: Sulfite is generated endogenously by the metabolism of sulfur-containing amino acids such as methionine and cysteine. In addition, sulfite is formed from sulfur dioxide, an environmental pollutant, and is provided exogenously, either as a constituent of certain fruits, or as a preservative in dried fruits, vegetables and wine [PMID 8586770] [PMID 16407262]. Sulfite in excess will cause damage to the organism, by breaking disulfide bridges (sulfitolysis), forming metabolic inhibitors such as hydroxysulfonates and interfere with the availability of essential cations required for nutrition. About the pathway: Sulfite oxidation is different in plants and animals. In vertebrates the role of sulfite oxidation lays in the detoxification of sulfite derived from the decomposition of sulfur-containing amino acids. Plants assimilate sulfur by reducing sulfate via sulfite to sulfide to form cysteine. One major point is the different location of sulfite oxidase (SO). The enzyme is found in vertebrates in the mitochondria whereas the plant SO has been localized to the peroxisome [PMID 15653809]. Sulfite oxidation constitutes a converse pathway to sulfate assimilation which has been found in chloroplasts. Therefore, peroxisomal sulfite detoxification solves the problem of having two counteracting pathways in the same cell compartment [PMID 16307306]. In contrast to its animal counterpart SO lacks the heme domain, hence being the only known Mo enzyme that possesses no other redox-active centers [PMID 11598126]. It has been demonstrated that the reaction catalyzed by sulfite oxidase involves the conversion of molecular oxygen into hydrogen peroxide [PMID 16407262]. While sulfite produced during the process of sulfate assimilation is fast converted into sulfide, SO has been discussed to serve as 'safety valve' to detoxify increased levels of sulfite [PMID 16307306] which would be harmful to plants. Under such conditions (high sulfite concentration) the catalase in the peroxisomes is inhibited and excess hydrogen peroxide adds sulfite oxidizing capacities in a non-enzymatically way, hence both enzymatic and non-enzymatic steps are involved in the sulfite oxidation in plants [PMID 16407262].
